Organism: Phaseolus vulgaris
Source: CommonbeanCyc enzyme list, placed on PMN pathways by enzyme name (computationally predicted pathway/genome database)

Reaction steps:
1. a 1,2-diacyl-sn-glycerol 3-diphosphate + H2O => a phosphatidate + phosphate + H+ (EC 3.6.1.75)
   enzyme: diacylglycerol pyrophosphate phosphatase, encoded by Phvul.007G032600, Phvul.007G032700, Phvul.003G031400, Phvul.006G072700
   follows step 5
2. a 1-phosphatidyl-1D-myo-inositol 4,5-bisphosphate + H2O => a 1,2-diacyl-sn-glycerol + D-myo-inositol (1,4,5)-trisphosphate + H+ (EC 3.1.4.11)
   enzyme: 1-phosphatidylinositol-4,5-bisphosphate phosphodiesterase, encoded by Phvul.008G261100, Phvul.008G224100, Phvul.001G243300, Phvul.001G243100, Phvul.008G224000, Phvul.001G243200, Phvul.004G039300, Phvul.008G224200
3. ATP + a 1,2-diacyl-sn-glycerol => H+ + a phosphatidate + ADP (EC 2.7.1.107)
   enzyme: diacylglycerol kinase, encoded by Phvul.005G108700, Phvul.008G058100, Phvul.002G276700, Phvul.003G185800, Phvul.011G101750, Phvul.011G110600, Phvul.008G012000, Phvul.003G149800, Phvul.005G101800, Phvul.001G097601, Phvul.009G206100, Phvul.009G206200, Phvul.011G155800
4. a phosphatidylcholine + H2O => a phosphatidate + choline + H+ (EC 3.1.4.4)
   enzyme: phosphatidylcholine cholineesterase, encoded by Phvul.005G177300, Phvul.002G248700, Phvul.002G104200, Phvul.002G153400, Phvul.008G013400, Phvul.010G081200, Phvul.010G088850, Phvul.007G198600, Phvul.010G088900, Phvul.009G020200, Phvul.010G155000, Phvul.010G139800, Phvul.009G087000, Phvul.005G160400, Phvul.005G177200, Phvul.009G093500, Phvul.009G093400, Phvul.009G251700
5. a phosphatidate + ATP <=> a 1,2-diacyl-sn-glycerol 3-diphosphate + ADP (EC 2.7.4)
   no enzyme is linked to this step in the database
   follows step 1, 3

Genes (43): Phvul.007G032600, Phvul.007G032700, Phvul.003G031400, Phvul.006G072700, Phvul.008G261100, Phvul.008G224100, Phvul.001G243300, Phvul.001G243100, Phvul.008G224000, Phvul.001G243200, Phvul.004G039300, Phvul.008G224200, Phvul.005G108700, Phvul.008G058100, Phvul.002G276700, Phvul.003G185800, Phvul.011G101750, Phvul.011G110600, Phvul.008G012000, Phvul.003G149800, Phvul.005G101800, Phvul.001G097601, Phvul.009G206100, Phvul.009G206200, Phvul.011G155800, Phvul.005G177300, Phvul.002G248700, Phvul.002G104200, Phvul.002G153400, Phvul.008G013400, Phvul.010G081200, Phvul.010G088850, Phvul.007G198600, Phvul.010G088900, Phvul.009G020200, Phvul.010G155000, Phvul.010G139800, Phvul.009G087000, Phvul.005G160400, Phvul.005G177200, Phvul.009G093500, Phvul.009G093400, Phvul.009G251700

The pathway described above is: phosphatidate metabolism, as a signaling molecule

Identifier: PWY-7039
Synonyms: PA metabolism
Pathway class: Phospholipid Biosynthesis
Evidence in the reference record: computational

Summary (from the reference record of this pathway):
Phosphatidate (PA) is an intermediate in structural lipid biosynthesis (see phospholipid biosynthesis II and triacylglycerol biosynthesis). PA has also emerged as an important second messenger in plants as it was known for animals. In plants, PA is rapidly and transiently generated in response to a number of biotic (pathogens) and abiotic (such as cold and salt stress) stimulates (reviewed in [PMID 16023886]). Using a so-called differential labeling method, it was shown that there are two pathways, the phospholipase C and diacylglycerol kinase pathway (PLC pathway), and the phospholipase D pathway (PLD pathway), that generate PA as a signaling molecule in response to environmental signals (reviewed in [PMID 19394438]). In the PLC pathway, phosphatidylinositol-4,5-bisphosphate, derived from phosphatidylinositol, is converted to diacylglycerol which is rapidly phosphorylated to PA. In the PLD pathway, PA is directly formed from structural lipid phosphatidylcholine. The two pathways are differentially activated in response to different stimulates [PMID 16023886]. Once formed, PA can be further converted to diacylglycerol pyrophosphate (DGPP) by PA kinase (reviewed in [PMID 16469533]). This is a possible mechanism in PA attenuation. Interestingly, mammals do not seem to have PA kinase activity.
